MapMan bin: Cytoskeleton organisation > microtubular network
Species: Glycine max
Database: MapMan bin assignment (MapMan store resource 533)
Identifier: 20.1
Parent bin: Cytoskeleton organisation
Child terms with annotated genes: Cytoskeleton organisation > microtubular network > alpha-beta-Tubulin heterodimer (31); Cytoskeleton organisation > microtubular network > microtubule Tubulin heterodimer formation (39); Cytoskeleton organisation > microtubular network > Kinesin microtubule-based motor protein activities (129); Cytoskeleton organisation > microtubular network > microtubule dynamics (66)

Cytoskeleton organisation > microtubular network > alpha-beta-Tubulin heterodimer (31):
- LOC732582 (tubulin A)
- LOC100781043 (tubulin beta-1 chain-like)
- TUBB1 (tubulin beta-1)
- LOC100798849 (tubulin beta-4 chain)
- LOC100787058 (tubulin alpha-3 chain)
- LOC100801893 (tubulin beta chain)
- LOC100807401 (tubulin alpha-1 chain)
- LOC100818878 (tubulin beta chain)
- LOC100793406 (tubulin beta-1 chain)
- LOC100786598 (tubulin alpha-2 chain)
- LOC100801608 (tubulin beta chain)
- LOC100819408 (tubulin beta chain)
- TUBB3 (beta-tubulin)
- LOC100816898 (tubulin beta-2 chain-like)
- LOC100796371 (tubulin alpha-6 chain)
- LOC100806907 (tubulin alpha-3 chain-like)
- LOC100819883 (tubulin beta chain)
- LOC100797894 (tubulin beta chain)
- LOC100797652 (tubulin beta-1 chain-like)
- LOC100779027 (tubulin alpha-1 chain)
- LOC100784236 (tubulin beta chain)
- LOC100780531 (tubulin alpha-3 chain)
- LOC100781185 (tubulin alpha-4 chain)
- TUBB2 (tubulin beta-2)
- LOC100799688 (tubulin alpha chain)
- LOC100785622 (tubulin alpha-2 chain)
- LOC100781525 (tubulin beta chain)
- LOC100789289 (tubulin alpha-3 chain)
- LOC100784487 (tubulin alpha-3 chain)
- LOC100788253 (tubulin beta-1 chain)
- TUBB (tubulin beta chain)

Cytoskeleton organisation > microtubular network > microtubule Tubulin heterodimer formation (39):
LOC100784710, LOC100811956, LOC100305749, LOC100814451, LOC100799119, LOC100790889, LOC100794551, glyma.20g051200, TUBG1, LOC100791067, LOC100818157, TUBG2, LOC100782299, LOC100796917, LOC100780017, LOC100778458, LOC100799130, LOC100819794, LOC100786441, LOC100808048, LOC100795686, LOC100788724, LOC100786070, LOC100802440, LOC102663146,
LOC100527900, LOC100807170, LOC100790308, LOC100795585, LOC100816472, LOC100791401, LOC100787842, LOC100786040, LOC100791588, glyma.14g175700, glyma.03g125300, glyma.04g036400, LOC100785510, LOC100781586

Cytoskeleton organisation > microtubular network > Kinesin microtubule-based motor protein activities (129):
- LOC100788073 (kinesin-like protein KIN-14I)
- LOC100786278 (kinesin-like protein KIN-10A)
- LOC100786770 (kinesin-like protein KIN-4A)
- LOC100820012 (kinesin-like protein KIN-7E)
- LOC100818140 (kinesin-like protein KIN-14C)
- LOC100782701 (kinesin-like protein KIN-14I)
- glyma.03g146900
- LOC100780066 (kinesin-like protein KIN-14S)
- glyma.03g134900
- glyma.19g137500
- LOC100788335 (kinesin-like protein KIN-14N)
- LOC100777268 (kinesin-like protein KIN-14C)
- LOC100789455 (kinesin-like protein KIN-UB)
- LOC100798612 (kinesin-like protein KIN-13A)
- LOC100790504 (kinesin-like protein KIN-14B)
- LOC100801279 (kinesin-like protein KIN-14I)
- LOC100790375 (kinesin-like protein KIN-12B)
- LOC100802097 (kinesin-like protein KIN-7F)
- LOC100785790 (kinesin-like protein KIN-12B)
- LOC100800246 (kinesin-like protein KIN-5C)
- LOC100799100 (kinesin-like protein KIN-13B)
- LOC100785855 (kinesin-like protein KIN-7D, mitochondrial)
- LOC100800014 (kinesin-like protein KIN-13A)
- LOC100819914 (kinesin-like protein KIN-14C)
- LOC100808197 (kinesin-like protein KIN-14G)
- LOC100804612 (kinesin-like protein KIN-UA)
- LOC100784714 (kinesin-like protein KIN-5C)
- LOC100816952 (kinesin-like protein KIN-14G)
- LOC100775206 (kinesin-like protein NACK1)
- LOC100809643 (kinesin-like protein KIN-7K, chloroplastic)
- LOC100810299 (kinesin-like protein KIN-1)
- LOC100784708 (kinesin-like protein KIN-12F)
- LOC100817247 (kinesin-like protein KIN-14Q)
- LOC100808603 (kinesin-like protein KIN-14S)
- LOC100806591 (kinesin-like protein KIN-8A)
- LOC100811516 (kinesin-like protein KIN-14F)
- LOC100796816 (kinesin-like protein KIN-14B)
- LOC100817801 (kinesin-like protein KIN-12C)
- LOC100807481 (kinesin-like protein KIN-14I)
- LOC100810330 (kinesin-like protein KIN-14B)
- LOC100818473 (kinesin-like protein KIN-14C)
- LOC100812813 (kinesin-like protein KIN-14J)
- LOC100777378 (kinesin-like protein KIN-14F)
- LOC100785581 (kinesin-like protein KIN-14U)
- LOC100777089 (kinesin-like protein KIN-14J)
- LOC100778856 (kinesin-like protein KIN-14U)
- LOC100813698 (kinesin-like protein KIN-13B)
- LOC100795476 (kinesin-like protein KIN-14I)
- glyma.09g121500
- LOC100782128 (kinesin-like protein KIN-12F)
- LOC100802651 (kinesin-like protein KIN-13B)
- LOC100783382 (kinesin-like protein KIN-13B)
- LOC100794655 (kinesin-like protein KIN-6)
- LOC100788096 (kinesin-like protein KIN-7E)
- LOC100814373 (kinesin-like protein KIN-12E)
- LOC100785401 (kinesin-like protein KIN-7F)
- LOC100819897 (kinesin-like protein KIN-13A)
- LOC100790067 (kinesin-like protein KIN-12A)
- LOC100806354 (kinesin-like protein NACK1)
- LOC100801196 (kinesin-like protein KIN-14N)
- LOC100818630 (kinesin-like protein KIN-5D)
- LOC100798358 (kinesin-like protein KIN-8A)
- LOC100779622 (kinesin-like protein KIN-14Q)
- LOC100810966 (kinesin-like protein KIN-13B)
- LOC100788498 (kinesin-like protein KIN-4A)
- LOC100817131 (kinesin-like protein KIN-7C, mitochondrial)
- LOC100809766 (kinesin-like protein KIN-7C)
- LOC100817984 (kinesin-like protein KIN-4C)
- LOC100779873 (kinesin-like protein KIN-UB)
- LOC100794302 (kinesin-like protein KIN-5B)
- LOC100803644 (kinesin-like protein KIN-4C)
- glyma.09g184400
- glyma.04g008200
- LOC100776015 (kinesin-like protein KIN-12E)
- LOC100788477 (kinesin-like protein KIN-14S)
- LOC100796881 (kinesin-like protein KIN-5B)
- LOC100815713 (kinesin-like protein KIN-14I)
- LOC100780424 (kinesin-like protein KIN-7D, mitochondrial)
- LOC100775562 (kinesin-like protein KIN-13B)
- LOC100817066 (kinesin-like protein KIN-12F)
- LOC100785619 (kinesin-like protein KIN-14I)
- LOC100779826 (kinesin-like protein KIN-10C)
- LOC100782704 (kinesin-like protein KIN-14R)
- LOC100801510 (kinesin-like protein KIN-UA)
- LOC100790341 (kinesin-like protein KIN-4A)
- LOC100778915 (kinesin-like protein KIN-13A)
- LOC100784221 (kinesin-like protein KIN-14N)
- LOC100786737 (kinesin-like protein KIN-1)
- glyma.19g237500
- LOC100812720 (kinesin-like protein KIN-7D, mitochondrial)
- LOC100806960 (kinesin-like protein KIN-12F)
- LOC100775190 (kinesin-like protein KIN-7G)
- glyma.17g045600
- LOC100814696 (kinesin-like protein KIN-14N)
- LOC100815027 (kinesin-like protein KIN-7K, chloroplastic)
- LOC100795452 (kinesin-like protein KIN-10B)
- LOC100817614 (kinesin-like protein KIN-12B)
- LOC100791845 (kinesin-like protein KIN-7B)
- LOC100785448 (kinesin-like protein KIN-7F)
- LOC100780319 (kinesin-like protein KIN-14C)
- LOC100804591 (kinesin-like protein KIN-10B)
- glyma.18g146600
- LOC100775563 (kinesin-like protein KIN-7N)
- LOC100810661 (kinesin-like protein KIN-14I)
- LOC100786466 (kinesin-like protein KIN-14F)
- LOC100795729 (kinesin-like protein KIN-12D)
- LOC100793472 (kinesin-like protein KIN-UB)
- LOC100789048 (kinesin-like protein KIN-4A)
- glyma.03g022500
- LOC100800016 (kinesin-like protein KIN-14R)
- LOC100805061 (kinesin-like protein KIN-5D)
- LOC100787957 (kinesin-like protein KIN-4A)
- LOC100793458 (kinesin-like protein KIN-14F)
- glyma.17g136700
- LOC100813479 (kinesin-like protein KIN-7E)
- LOC100784725 (kinesin-like protein KIN-5D)
- LOC100802585 (kinesin-like protein KIN-4A)
- LOC100784439 (kinesin-like protein KIN-4C)
- LOC100815524 (kinesin-like protein KIN-8A)
- LOC100817813 (kinesin-like protein KIN-14S)
- LOC100816693 (kinesin-like protein KIN-5D)
- LOC100804944 (kinesin-like protein KIN-7N)
- LOC100809612 (kinesin-like protein KIN-10C)
- LOC100799535 (kinesin-like protein KIN-14I)
- LOC100813718 (kinesin-like protein KIN-7O)
- LOC100808278 (kinesin-like protein KIN-14C)
- LOC100802226 (kinesin-like protein KIN-7G)
- LOC100806324 (kinesin-like protein KIN-UB)
- LOC100779567 (kinesin-like protein KIN-10A)

Cytoskeleton organisation > microtubular network > microtubule dynamics (66):
glyma.05g210800, LOC100797400, LOC100805079, LOC100812055, LOC100799946, LOC100794426, LOC102669473, LOC100776420, LOC100797456, LOC100784618, LOC100500021, LOC100785074, LOC100782144, LOC100788524, LOC100808026, LOC100793597, LOC100815009, LOC100782697, LOC100306053, LOC100814896, LOC100808883, LOC100798109, LOC100809691, LOC100526947, LOC100775984,
LOC100816784, LOC100784260, LOC100789274, LOC102659529, LOC100798810, LOC100809816, LOC100803211, LOC100785500, LOC100775602, LOC100805687, LOC100783676, LOC100817734, LOC100819874, LOC100801246, LOC100785589, glyma.15g229500, LOC100306586, glyma.07g217600, LOC100810060, LOC100785776, LOC100775456, LOC100804879, LOC100499684, LOC100811877, LOC100802923,
glyma.20g014200, LOC100814047, LOC100786958, LOC100804845, LOC100810372, LOC100804644, LOC100795305, LOC100305520, LOC100787213, LOC100813278, LOC100784648, LOC100790624, LOC100816179, LOC100796048, LOC100782855, LOC100807705
